Organism: Arabis alpina
Source: PlantRegMap (part 1 of 2)
Method: promoter motif matches that lie in conserved elements or pass the FunTFBS conservation filter

Targets with a functional binding site (FunTFBS) (276):
AALP_AA6G229200 AALP_AA3G157100 AALP_AA3G089900 AALP_AA8G174500 AALP_AA7G230000 AALP_AA6G202500 AALP_AA6G136000 AALP_AA5G165100 AALP_AA1G187200 AALP_AA1G185600 AALP_AA6G017400 AALP_AA3G160200 AALP_AA1G245600 AALP_AA5G098800 AALP_AA8G312000 AALP_AA4G022000 psaA AALP_AA6G111000 AALP_AA8G365500 AALP_AA1G348700 AALP_AA2G011400 AALP_AA5G089800 AALP_AA6G145400 AALP_AA1G251700 AALP_AA1G080300
AALP_AA8G224400 AALP_AA6G286300 AALP_AA5G275600 AALP_AA8G297100 AALP_AA1G009600 AALP_AA2G066200 AALP_AA8G034800 AALP_AA6G227200 AALP_AA2G049800 AALP_AA3G016100 AALP_AA7G030700 AALP_AA8G340100 AALP_AA5G185600 AALP_AA5G277300 AALP_AA4G202500 AALP_AA1G001100 AALP_AA6G228800 AALP_AA3G332000 AALP_AA8G264500 AALP_AA3G083800 AALP_AA3G355000 AALP_AA2G114000 AALP_AAs62920U000400 AALP_AA3G072600 AALP_AAs44256U000300
AALP_AA4G086600 AALP_AA1G203700 AALP_AA6G072300 AALP_AA3G071200 AALP_AA6G177400 AALP_AA1G263700 AALP_AA2G253300 AALP_AA3G168700 AALP_AA8G313500 AALP_AA4G042600 AALP_AA6G185600 AALP_AA1G117000 AALP_AA2G178200 AALP_AA8G263100 AALP_AA5G023500 AALP_AA8G217800 AALP_AA6G172900 AALP_AA2G132200 AALP_AA3G120200 AALP_AA8G011200 AALP_AA1G140000 AALP_AA6G182900 AALP_AA8G352000 AALP_AA1G247500 AALP_AA8G067200
AALP_AA8G362700 AALP_AA5G128300 AALP_AA5G159100 AALP_AA2G109900 AALP_AA6G255800 AALP_AA4G075100 AALP_AA2G013000 AALP_AA8G456600 AALP_AA5G223400 AALP_AA5G010800 AALP_AA3G134500 AALP_AA5G029800 AALP_AA1G113500 AALP_AA6G021500 AALP_AA6G212000 AALP_AA1G331000 AALP_AA2G217000 AALP_AA8G065400 AALP_AA3G142700 AALP_AA2G094400 AALP_AAs45280U000100 AALP_AA3G103700 AALP_AA6G269400 AALP_AA6G010200 AALP_AA4G186900
AALP_AA8G070200 AALP_AA8G476900 AALP_AA3G125600 AALP_AA3G014100 AALP_AA5G118700 AALP_AA8G379300 AALP_AAs48252U000400 AALP_AA1G046700 AALP_AA1G052400 AALP_AA1G200600 AALP_AA5G242900 AALP_AA8G260200 AALP_AA6G048600 AALP_AA8G309800 AALP_AA3G300000 AALP_AA7G003900 AALP_AA4G248400 AALP_AA8G491300 AALP_AA8G002300 AALP_AA5G279500 AALP_AA7G001700 AALP_AA5G228700 AALP_AA5G103800 AALP_AA2G108500 AALP_AA8G130900
AALP_AA4G224300 AALP_AA2G177900 AALP_AA6G290100 AALP_AA8G160800 AALP_AA1G100000 AALP_AA6G274400 AALP_AA3G160000 AALP_AA6G005700 AALP_AA1G061200 AALP_AA6G119800 AALP_AA7G264500 AALP_AA7G262700 AALP_AA1G238400 AALP_AA8G517200 AALP_AA3G365900 AALP_AA6G079200 AALP_AA5G257200 AALP_AAs43134U000100 AALP_AA3G365000 AALP_AA8G264600 AALP_AA3G135700 AALP_AAs42301U000600 AALP_AA5G245100 AALP_AA3G161000 AALP_AA7G034600
AALP_AA5G000200 AALP_AA2G017200 AALP_AA1G170000 AALP_AA7G158400 AALP_AA1G243300 AALP_AA2G196200 AALP_AA8G428300 AALP_AA1G323900 AALP_AA8G295900 AALP_AA7G128800 AALP_AA3G122600 AALP_AA7G115800 AALP_AA3G300700 AALP_AA6G288500 AALP_AA8G470900 AALP_AA1G182000 AALP_AA3G240300 AALP_AA5G279400 AALP_AA1G284600 AALP_AA3G148200 AALP_AA4G124700 AALP_AA3G145900 AALP_AA7G137200 AALP_AA5G159900 AALP_AA1G113600
AALP_AA4G138400 AALP_AA3G154800 AALP_AA1G032100 AALP_AA6G076900 AALP_AA6G271400 AALP_AA4G226800 AALP_AA5G014100 AALP_AA1G042800 AALP_AA8G022200 AALP_AA8G073000 AALP_AA3G068300 AALP_AA4G012800 AALP_AA2G153700 AALP_AA5G172400 AALP_AA1G074700 AALP_AA1G147500 AALP_AA1G240400 AALP_AA4G064400 AALP_AA8G077000 AALP_AA6G347000 AALP_AA8G316700 AALP_AA2G089700 AALP_AA3G193000 AALP_AA3G335400 AALP_AA1G013200
AALP_AA7G085800 AALP_AA8G328400 AALP_AA1G010100 AALP_AA8G091300 AALP_AA3G086300 AALP_AA5G276500 AALP_AA8G188400 AALP_AA8G510800 AALP_AA6G343500 AALP_AA7G003800 AALP_AA7G065900 AALP_AA4G127800 AALP_AA5G145800 AALP_AA4G063000 AALP_AA6G211800 AALP_AA7G151400 AALP_AA6G227000 AALP_AA4G193500 AALP_AA3G239000 AALP_AA1G269700 AALP_AA8G170700 AALP_AA2G041500 AALP_AA3G103600 AALP_AA2G068000 AALP_AA8G041600
AALP_AAs68745U000500 AALP_AA3G298000 AALP_AA1G147600 AALP_AA7G252500 AALP_AA3G081700 AALP_AA7G227900 AALP_AA1G162200 AALP_AA5G142600 AALP_AA4G029600 AALP_AA1G329300 AALP_AA1G277500 AALP_AA8G490200 AALP_AA2G053500 AALP_AA2G224600 AALP_AA6G079300 AALP_AA4G114500 AALP_AA8G012400 AALP_AAs40498U000700 AALP_AA4G160400 AALP_AA7G244400 AALP_AA3G159100 AALP_AA8G021600 AALP_AA8G315300 AALP_AA4G010300 AALP_AA3G335300
AALP_AA7G226100 AALP_AA2G067900 AALP_AA6G168600 AALP_AA7G094200 AALP_AA1G005000 AALP_AA1G196300 AALP_AA5G114500 AALP_AA8G476800 AALP_AA3G159600 AALP_AA8G352500 AALP_AA2G223500 AALP_AA8G199300 AALP_AA3G305700 AALP_AA8G108700 AALP_AA8G409500 AALP_AA7G221700 AALP_AA2G095600 AALP_AA5G097900 AALP_AA3G325600 AALP_AA3G145000 AALP_AA1G183000 AALP_AA1G124100 AALP_AA6G082800 AALP_AA8G411900 AALP_AA8G480800
AALP_AA3G287000

Targets with a motif in a conserved element (1834):
AALP_AA5G002000, AALP_AA7G131200, AALP_AA7G157000, AALP_AA2G160500, AALP_AA2G156400, AALP_AA4G158700, AALP_AA6G325400, AALP_AA5G033800, AALP_AA2G081900, AALP_AA5G261800, AALP_AA4G153200, AALP_AA7G245600, AALP_AA5G177600, AALP_AA1G188700, AALP_AA6G189800, AALP_AA2G120400, AALP_AA5G217000, AALP_AA5G136400, AALP_AA1G300000, AALP_AA8G377800, AALP_AA3G179700, AALP_AA7G254000, AALP_AA5G216900, AALP_AA8G408000, AALP_AA6G293700,
AALP_AA1G221800, AALP_AA3G048000, AALP_AA8G264100, AALP_AA7G069600, AALP_AA2G022100, AALP_AA1G236600, AALP_AA2G216700, AALP_AA7G068600, AALP_AA4G055500, AALP_AA3G156000, AALP_AA3G216400, AALP_AA1G189800, AALP_AA2G086100, AALP_AA3G131400, AALP_AA6G339200, AALP_AA6G061400, AALP_AA7G200800, AALP_AA4G193900, AALP_AA1G323000, AALP_AA1G077800, AALP_AA2G119100, AALP_AA8G163000, AALP_AA8G128400, AALP_AA6G028200, AALP_AA6G123400,
AALP_AA6G100400, AALP_AA7G091200, AALP_AA7G138200, AALP_AA7G160200, AALP_AA2G158900, AALP_AA2G261000, AALP_AA6G092500, AALP_AA2G145000, AALP_AA1G024500, AALP_AA8G293300, AALP_AA7G049600, AALP_AA6G262700, AALP_AA7G156900, AALP_AA5G287200, AALP_AA5G293300, AALP_AA8G072800, AALP_AA2G009300, AALP_AA8G283400, AALP_AA5G010000, AALP_AA3G170600, AALP_AA8G465200, AALP_AA4G235000, AALP_AA8G403000, AALP_AA3G180000, AALP_AA8G003000,
AALP_AA5G286800, AALP_AA7G115300, AALP_AA4G216100, AALP_AA2G031900, AALP_AA4G229500, AALP_AA6G102300, AALP_AA7G158000, AALP_AA2G138300, AALP_AA4G270100, AALP_AA3G205100, AALP_AA8G207100, AALP_AA7G139800, AALP_AA7G269100, AALP_AA4G186400, AALP_AA8G496500, AALP_AA1G228300, AALP_AA2G168000, AALP_AA2G239200, AALP_AA6G106000, AALP_AA4G058700, AALP_AAs42697U000700, AALP_AA2G200500, AALP_AA8G384000, AALP_AA6G081700, AALP_AAs74715U000200,
AALP_AA7G027200, AALP_AA5G274600, AALP_AA1G281500, AALP_AA3G124300, AALP_AA5G214100, AALP_AA8G281700, AALP_AA1G000600, AALP_AA3G308200, AALP_AA8G064400, AALP_AA2G240500, AALP_AA5G009000, AALP_AA2G174800, AALP_AA5G083600, AALP_AA6G316700, AALP_AA6G214100, AALP_AA2G177100, AALP_AA4G131900, AALP_AA3G068400, AALP_AA3G083900, AALP_AA4G047200, AALP_AA1G211900, AALP_AA3G355500, AALP_AA8G343700, AALP_AAs51321U000900, AALP_AA4G268700,
AALP_AAs66747U002200, AALP_AA2G207300, AALP_AA4G087200, AALP_AA8G253600, AALP_AA2G247100, AALP_AA1G066200, AALP_AA8G344700, AALP_AA7G092400, AALP_AA8G086700, AALP_AA3G283400, AALP_AA1G026800, AALP_AA8G349000, AALP_AA7G018000, AALP_AA7G033100, AALP_AA8G229700, AALP_AA1G339800, AALP_AA7G071300, AALP_AA3G158800, AALP_AA5G171700, AALP_AA7G193100, AALP_AA8G502300, AALP_AA7G099700, AALP_AA2G000400, AALP_AA4G077000, AALP_AAs64104U000700,
AALP_AA5G233000, AALP_AA8G043900, AALP_AA8G127900, AALP_AA6G317800, AALP_AA8G093800, AALP_AA3G163100, AALP_AA5G263400, AALP_AA8G144800, AALP_AA8G131300, AALP_AA8G314600, AALP_AA8G429700, AALP_AA8G490900, AALP_AA7G183600, AALP_AA5G276000, AALP_AA3G279800, AALP_AA8G073300, AALP_AA8G473300, AALP_AA4G006100, AALP_AA4G229300, AALP_AA3G260300, AALP_AA5G002200, AALP_AA2G170800, AALP_AA6G286500, AALP_AA6G067600, AALP_AA5G224900,
AALP_AA1G211000, AALP_AA3G207500, AALP_AA6G210700, AALP_AA5G212200, AALP_AA2G050600, AALP_AA2G131000, AALP_AA8G440400, AALP_AA4G048600, AALP_AA6G078500, AALP_AA4G150600, AALP_AA8G408800, AALP_AA3G215900, AALP_AA8G513700, AALP_AA2G230600, AALP_AA8G236700, AALP_AA6G144000, AALP_AA8G074900, AALP_AA7G222000, AALP_AA1G098300, AALP_AA3G040900, AALP_AA1G240800, AALP_AA7G190000, AALP_AA3G316100, AALP_AA4G272700, AALP_AA6G089400,
AALP_AA5G175500, AALP_AA2G095700, AALP_AA1G056600, AALP_AAs47069U000100, AALP_AA8G312500, AALP_AA3G371400, AALP_AA5G011900, AALP_AA3G220000, AALP_AA2G010600, AALP_AA3G163400, AALP_AAs74635U000800, AALP_AA8G167100, AALP_AA5G033600, AALP_AA8G493500, AALP_AA8G393300, AALP_AA3G004700, AALP_AA1G014700, AALP_AA8G126800, AALP_AA5G251000, AALP_AA4G114900, AALP_AA5G239200, AALP_AA1G217900, AALP_AA1G006200, AALP_AA2G238800, AALP_AA3G054400,
AALP_AA7G099800, AALP_AA3G144300, AALP_AA1G062300, AALP_AA8G393200, AALP_AA4G076600, AALP_AAs68934U000100, AALP_AA4G160800, AALP_AA2G255500, AALP_AA3G012200, AALP_AA5G275900, AALP_AA4G218100, AALP_AA3G195100, AALP_AA6G152800, AALP_AA8G504900, AALP_AA4G074700, AALP_AA8G510100, AALP_AA2G177800, AALP_AA8G353800, AALP_AA4G211900, AALP_AA6G039500, AALP_AA6G287800, AALP_AA7G152100, AALP_AA3G048600, AALP_AA8G212200, AALP_AA8G265100,
AALP_AA8G015100, AALP_AA7G142000, AALP_AA5G002500, AALP_AA1G195300, AALP_AA3G038300, AALP_AA8G397600, AALP_AA6G062800, AALP_AA3G297900, AALP_AA3G136800, AALP_AA8G278100, AALP_AA4G173500, AALP_AA8G027100, AALP_AAs55143U000200, AALP_AA2G129600, AALP_AA8G129100, AALP_AA8G311600, AALP_AA2G128000, AALP_AA5G014000, AALP_AA7G210000, AALP_AA7G126500, AALP_AA4G080000, AALP_AA1G113100, AALP_AA6G273900, AALP_AA3G177800, AALP_AA7G018100,
AALP_AA4G220700, AALP_AA1G294800, AALP_AA8G111000, AALP_AA3G148900, AALP_AA4G100500, AALP_AA3G246700, AALP_AA6G192900, AALP_AA5G065200, AALP_AA8G441600, AALP_AA5G075800, AALP_AA3G062100, AALP_AA3G242600, AALP_AA4G128200, AALP_AA3G063500, AALP_AA8G373400, AALP_AA8G284000, AALP_AA1G246000, AALP_AA1G144600, AALP_AAs74839U000500, AALP_AA8G028600, AALP_AA8G039700, AALP_AA8G142200, AALP_AA7G036600, AALP_AA4G213200, AALP_AA2G215700,
AALP_AA1G005500, AALP_AA5G277100, AALP_AA8G262700, AALP_AA7G116100, AALP_AA7G234600, AALP_AA8G112900, AALP_AAs51720U000600, AALP_AA3G373700, AALP_AA3G022500, AALP_AA1G324600, AALP_AA7G163700, AALP_AA8G399200, AALP_AA3G019300, AALP_AA7G192900, AALP_AA4G098800, AALP_AA5G154700, AALP_AA8G117900, AALP_AA5G272700, AALP_AA2G147700, AALP_AA6G226600, AALP_AA3G080000, AALP_AA3G207400, AALP_AA2G174600, AALP_AA5G216100, AALP_AA7G190800,
AALP_AA2G016900, AALP_AA2G092800, AALP_AA8G321800, AALP_AA5G142400, AALP_AA3G185500, AALP_AA7G121900, AALP_AA6G074500, AALP_AA8G076500, AALP_AA7G248400, AALP_AA3G039600, AALP_AA4G267900, AALP_AA5G077100, AALP_AA5G032000, AALP_AA5G192900, AALP_AA7G028600, AALP_AA3G099900, AALP_AA4G130700, AALP_AA8G381200, AALP_AA8G489800, AALP_AA4G130500, AALP_AA5G265200, AALP_AA5G115600, AALP_AA2G214000, AALP_AA1G298400, AALP_AA5G098500,
AALP_AA3G226800, AALP_AA2G120600, AALP_AA5G184400, AALP_AA3G193600, AALP_AA1G188200, AALP_AA8G154200, AALP_AA8G471700, AALP_AA6G340000, AALP_AA5G030800, AALP_AA5G146900, AALP_AA4G039300, AALP_AA1G104400, AALP_AA6G052800, AALP_AA1G195800, AALP_AA8G075000, AALP_AA4G199200, AALP_AA2G033800, AALP_AA7G040200, AALP_AA8G436300, AALP_AA8G062100, AALP_AA7G192800, AALP_AA3G264100, AALP_AA1G059500, AALP_AA8G276900, AALP_AA8G377400,
AALP_AA8G232900, AALP_AA8G200900, AALP_AA8G173200, AALP_AA8G226900, AALP_AA8G310200, AALP_AA2G166900, AALP_AA6G002000, AALP_AA4G046100, AALP_AA3G012300, AALP_AA2G227800, AALP_AA1G173100, AALP_AA8G059800, AALP_AA8G479600, AALP_AA4G110100, AALP_AA5G130100, AALP_AA8G052500, AALP_AA5G080700, AALP_AA6G094900, AALP_AA1G076800, AALP_AA1G187500, AALP_AA1G341100, AALP_AA3G127800, AALP_AA3G347100, AALP_AA8G407200, AALP_AA8G155000,
AALP_AA5G073200, AALP_AA3G199200, AALP_AA7G185400, AALP_AA5G063600, AALP_AA1G102600, AALP_AA5G014200, AALP_AA5G074200, AALP_AA5G149300, AALP_AA4G150500, AALP_AA2G074500, AALP_AA4G110700, AALP_AA8G023000, AALP_AA8G383100, AALP_AA8G126400, AALP_AA4G122000, AALP_AA4G206200, AALP_AA4G137500, AALP_AA5G028200, AALP_AA3G130400, AALP_AA6G354800, AALP_AA1G170200, AALP_AA6G222500, AALP_AA4G190400, AALP_AAs74839U000600, AALP_AA8G043600,
AALP_AA6G018700, AALP_AA1G286200, AALP_AA1G204700, AALP_AA2G188400, AALP_AA5G001400, AALP_AA1G213700, AALP_AA4G227100, AALP_AA7G218600, AALP_AA4G096700, AALP_AA1G103000, AALP_AA6G036700, AALP_AAs48002U000400, AALP_AA4G016200, AALP_AA8G453600, AALP_AA3G153800, AALP_AA7G217800, AALP_AA6G041800, AALP_AA8G250400, AALP_AA6G102700, AALP_AA8G199200, AALP_AA4G122200, AALP_AA5G217200, AALP_AA3G246600, AALP_AA5G034400, AALP_AA4G256900,
AALP_AAs67745U000200, AALP_AA2G017500, AALP_AA3G349000, AALP_AA8G461500, AALP_AA6G345800, AALP_AA3G242300, AALP_AA5G187300, AALP_AA8G331300, AALP_AA7G271100, AALP_AA6G093900, AALP_AA7G094800, AALP_AA6G312800, AALP_AA8G164200, AALP_AA1G318000, AALP_AA6G291900, AALP_AA3G359900, AALP_AA1G132100, AALP_AA8G410900, AALP_AA6G013200, AALP_AA3G223700, AALP_AA1G172300, AALP_AA3G306800, AALP_AA3G030800, AALP_AA8G273000, AALP_AA6G104700,
AALP_AA8G154700, AALP_AA8G000300, AALP_AA8G299200, AALP_AA3G125400, AALP_AA2G040300, AALP_AA3G174300, AALP_AA3G063100, AALP_AA1G305700, AALP_AA6G303900, AALP_AA8G290000, AALP_AA5G139600, AALP_AA8G079100, AALP_AA5G215400, AALP_AA3G294800, AALP_AA1G203500, AALP_AA3G026800, AALP_AA8G440600, AALP_AA5G232600, AALP_AA5G224800, AALP_AA8G147600, AALP_AA3G233000, AALP_AA2G046900, AALP_AA3G212600, AALP_AA1G027000, AALP_AA8G321400,
AALP_AA6G010600, AALP_AA7G224700, AALP_AA4G144500, AALP_AA1G170300, AALP_AA5G231600, AALP_AA8G236600, AALP_AA4G077400, AALP_AA2G161600, AALP_AA6G229600, AALP_AA3G040800, AALP_AA8G447200, AALP_AA5G263200, AALP_AA6G345700, AALP_AA5G014600, AALP_AA1G336500, AALP_AA7G052500, AALP_AA2G140900, AALP_AA7G114600, AALP_AA2G109400, AALP_AA3G222600, AALP_AA3G287800, AALP_AA5G148700, AALP_AA8G129500, AALP_AA5G167900, AALP_AAs72951U000100,
AALP_AA5G151400, AALP_AA6G337900, AALP_AA2G179000, AALP_AA8G023800, AALP_AA5G001600, AALP_AA2G150600, AALP_AA8G013200, AALP_AA7G198500, AALP_AA7G180700, AALP_AA8G471600, AALP_AA3G186200, AALP_AA3G204800, AALP_AA4G141800, AALP_AA6G322900, AALP_AA1G099100, AALP_AA1G204800, AALP_AAs42668U000100, AALP_AA4G202000, AALP_AA8G102900, AALP_AA7G084400, AALP_AA1G272200, AALP_AA1G335400, AALP_AA4G216800, AALP_AA3G058800, AALP_AA8G185700,
AALP_AA5G193900, AALP_AA4G167700, AALP_AA6G064300, AALP_AAs61696U000200, AALP_AA7G225400, AALP_AA8G360100, AALP_AA5G211600, AALP_AA8G467700, AALP_AA5G244600, AALP_AA4G096800, AALP_AA8G104600, AALP_AA5G020300, AALP_AA4G258000, AALP_AA2G137400, AALP_AA2G112300, AALP_AAs65529U000300, AALP_AA8G082200, AALP_AA8G385800, AALP_AA1G238200, AALP_AA5G197800, AALP_AA5G230800, AALP_AA1G054000, AALP_AA7G268900, AALP_AA4G223700, AALP_AA2G143400,
AALP_AA5G011100, AALP_AA5G025500, AALP_AA3G125200, AALP_AA8G028100, AALP_AAs39864U000100, AALP_AA7G215600, AALP_AA7G242500, AALP_AA7G067600, AALP_AA7G240100, AALP_AA2G192500, AALP_AA1G209200, AALP_AA5G139200, AALP_AA1G047500, AALP_AA2G103600, AALP_AA3G336900, AALP_AA7G250000, AALP_AA5G189200, AALP_AA5G250600, AALP_AA5G167800, AALP_AA7G195700, AALP_AA7G260000, AALP_AA8G459000, AALP_AA8G175100, AALP_AA5G056500, AALP_AA8G308800,
AALP_AA5G053900, AALP_AA8G122300, AALP_AA6G337700, AALP_AA2G148800, AALP_AA5G163700, AALP_AA6G301700, AALP_AAs47561U001100, AALP_AA8G315900, AALP_AA8G190000, AALP_AA3G174900, AALP_AA4G006700, AALP_AA4G104300, AALP_AA2G191300, AALP_AAs74839U000300, AALP_AA8G510500, AALP_AA3G090500, AALP_AA3G330300, AALP_AA3G010900, AALP_AA3G040100, AALP_AA8G309300, AALP_AA6G242100, AALP_AA4G020900, AALP_AA1G023700, AALP_AA8G162300, AALP_AA8G344100,
AALP_AAs46356U000100, AALP_AA7G037000, AALP_AA8G276800, AALP_AA3G265000, AALP_AA6G172700, PEP2, AALP_AA1G124700, AALP_AA8G069800, AALP_AA8G355400, AALP_AA8G239600, AALP_AA7G167900, AALP_AA8G157300, AALP_AA1G244800, AALP_AA4G025700, AALP_AA1G080200, AALP_AA2G059000, PFK, AALP_AA3G281200, AALP_AA5G114300, AALP_AA5G112700, AALP_AA8G162100, AALP_AA3G352600, AALP_AA8G114100, AALP_AA3G163200, AALP_AA2G011900,
AALP_AA8G174400, AALP_AA4G192800, AALP_AA8G494400, AALP_AA3G230300, AALP_AA1G291200, AALP_AA6G283800, AALP_AA1G158100, AALP_AA4G270700, AALP_AA2G172700, AALP_AA6G284300, AALP_AA4G272100, AALP_AA2G177700, AALP_AA1G323700, AALP_AA5G183500, AALP_AA5G051600, AALP_AAs68615U000100, AALP_AA6G055400, AALP_AA6G204400, AALP_AA8G031000, AALP_AA3G369900, AALP_AA2G095900, AALP_AA4G135400, AALP_AA8G353400, AALP_AA8G150800, AALP_AA2G068800,
AALP_AA8G011300, AALP_AA2G219000, AALP_AA5G291800, AALP_AA3G161700, AALP_AAs44027U000100, AALP_AA6G320600, AALP_AA2G254500, AALP_AAs48387U000100, AALP_AAs65934U001000, AALP_AA4G204200, AALP_AA4G134100, AALP_AA8G371300, AALP_AA5G126000, AALP_AA3G021300, AALP_AA8G294300, AALP_AA3G356400, AALP_AA6G252800, AALP_AA5G225100, AALP_AA2G234900, AALP_AA8G505800, AALP_AA7G050700, AALP_AA6G226400, AALP_AA6G328300, AALP_AA8G516200, AALP_AA4G017900,
AALP_AA8G228500, AALP_AA1G273600, AALP_AA5G214300, AALP_AA5G059000, AALP_AA1G078600, AALP_AA8G001600, AALP_AA7G259300, AALP_AA1G169900, AALP_AA3G043400, AALP_AA1G165200, AALP_AA4G130000, AALP_AA8G370100, AALP_AA5G079400, AALP_AA2G217500, AALP_AA4G018500, AALP_AA4G192200, AALP_AA1G113700, AALP_AA5G163500, AALP_AA3G042900, AALP_AA8G493100, AALP_AA8G355800, AALP_AA3G003400, AALP_AA6G249400, AALP_AA8G470300, AALP_AA1G294300,
AALP_AA8G181300, AALP_AA4G005600, AALP_AA8G291100, AALP_AA3G092800, AALP_AA8G495800, AALP_AA1G078000, AALP_AA2G202300, AALP_AA6G035200, AALP_AA6G269100, AALP_AA5G053000, AALP_AA7G200000, AALP_AA8G123700, AALP_AA2G228900, AALP_AAs66747U001600, AALP_AA7G268800, AALP_AA5G138400, AALP_AA8G412000, AALP_AA1G174300, AALP_AA3G190900, AALP_AA1G332500, AALP_AA8G173100, AALP_AA8G496900, AALP_AA7G157200, AALP_AA4G141900, AALP_AA8G366700,
AALP_AA3G028500, AALP_AA8G299000, AALP_AA4G248900, AALP_AA8G393000, AALP_AA6G121600, AALP_AA8G068200, AALP_AA6G184700, AALP_AA7G007400, AALP_AAs55843U000200, AALP_AA3G373800, AALP_AA7G031600, AALP_AA2G051800, AALP_AA4G190900, AALP_AA8G177300, AALP_AA5G218800, AALP_AA6G129600, AALP_AA5G042400, AALP_AA5G186200, AALP_AA5G190000, AALP_AA7G005500, AALP_AA1G141300, AALP_AA8G148500, AALP_AA3G084500, AALP_AA3G042800, AALP_AA3G289400,
AALP_AA8G331700, AALP_AA6G106300, AALP_AA3G059200, AALP_AA3G100600, AALP_AA2G157000, AALP_AA1G149700, AALP_AA1G078700, AALP_AA2G142000, AALP_AA8G387700, AALP_AA3G174200, AALP_AA4G030200, AALP_AA3G339900, AALP_AA8G021100, AALP_AA5G129300, AALP_AA7G186000, AALP_AA2G089200, AALP_AA3G198400, AALP_AA3G025700, AALP_AA8G360600, AALP_AA3G084000, AALP_AA5G130500, AALP_AA3G067400, AALP_AA7G047200, AALP_AA3G344000, AALP_AA3G259700

Regulon: AALP_AA5G005600 targets
